# Aminoacyl-tRNA biosynthesis - Streptomyces cyclosori cg36
KEGG pathway aliq00970
Organism: Streptomyces cyclosori cg36
The steps and any description are KEGG's general ones. This genome's genes are matched to them by orthology.
Only part of this genome's gene assignments is listed here.
Class: Genetic Information Processing > Translation

Reactions:
- L-Asparaginyl-tRNA(Asn) => L-Aspartyl-tRNA(Asn). L-Asparaginyl-tRNA(Asn) + L-Glutamate + Orthophosphate + ADP <=> L-Aspartyl-tRNA(Asn) + L-Glutamine + ATP + H2O (R04212, EC 6.3.5.6). Catalysed by aspartyl-tRNA(Asn)/glutamyl-tRNA(Gln) amidotransferase subunit B: gatB (AB5J87_10755).
- Glutaminyl-tRNA => L-Glutamyl-tRNA(Gln). Glutaminyl-tRNA + L-Glutamate + Orthophosphate + ADP <=> L-Glutamyl-tRNA(Gln) + L-Glutamine + ATP + H2O (R03905, EC 6.3.5.7). Catalysed by aspartyl-tRNA(Asn)/glutamyl-tRNA(Gln) amidotransferase subunit B: gatB.
- L-Lysine => L-Lysyl-tRNA. ATP + L-Lysine + tRNA(Lys) <=> AMP + Diphosphate + L-Lysyl-tRNA (R03658, EC 6.1.1.6). Catalysed by lysyl-tRNA synthetase, class I: lysS (AB5J87_15500).
- L-Glutamate => L-Glutamyl-tRNA(Glu). tRNA(Glu) + L-Glutamate + ATP <=> L-Glutamyl-tRNA(Glu) + Diphosphate + AMP (R05578, EC 6.1.1.17). Catalysed by glutamyl-tRNA synthetase: gltX (AB5J87_10250).
